Protein biosynthesis > ribosome biogenesis > rRNA biosynthesis > post-transcriptional rRNA modification > methylation > C/D small nucleolar ribonucleoprotein (snoRNP) rRNA methylation complex > snoRNP scaffold component Nop56
Anthoceros agrestis, MapMan bin assignment (PLAZA 5.0)

Identifier: 17.1.1.2.1.5.2
Parent bin: Protein biosynthesis > ribosome biogenesis > rRNA biosynthesis > post-transcriptional rRNA modification > methylation > C/D small nucleolar ribonucleoprotein (snoRNP) rRNA methylation complex

Genes assigned to this bin (1):
- AagrBONN_evm.TU.Sc2ySwM_362.2478
